Pathway: Arginine biosynthesis - Yersinia rochesterensis
KEGG pathway ykr00220
Organism: Yersinia rochesterensis (Prokaryotes > Bacteria > Enterobacteria > Yersinia)
Projected from a reference pathway through KEGG orthologs, so not all of it need apply to this organism.
Class: Metabolism > Amino acid metabolism

## Ornithine biosynthesis, glutamate => ornithine (module M00028, complete in this genome)
(1) L-Glutamate => N-Acetyl-L-glutamate. Acetyl-CoA + L-Glutamate <=> CoA + N-Acetyl-L-glutamate (R00259, EC 2.3.1.1). Catalysed by amino-acid N-acetyltransferase: argA (CH54_3496).
(2) N-Acetyl-L-glutamate => N-Acetyl-L-glutamate 5-phosphate. ATP + N-Acetyl-L-glutamate <=> ADP + N-Acetyl-L-glutamate 5-phosphate (R02649, EC 2.7.2.8). Catalysed by acetylglutamate kinase: argB (CH54_2698).
(3) N-Acetyl-L-glutamate 5-phosphate => N-Acetyl-L-glutamate 5-semialdehyde. N-Acetyl-L-glutamate 5-semialdehyde + Orthophosphate + NADP+ <=> N-Acetyl-L-glutamate 5-phosphate + NADPH + H+ (R03443, EC 1.2.1.38). Catalysed by N-acetyl-gamma-glutamyl-phosphate reductase: argC (CH54_2697).
(4) N-Acetyl-L-glutamate 5-semialdehyde => N-Acetylornithine. N-Acetylornithine + 2-Oxoglutarate <=> N-Acetyl-L-glutamate 5-semialdehyde + L-Glutamate (R02283, EC 2.6.1.11). Catalysed by acetylornithine/N-succinyldiaminopimelate aminotransferase: astC (CH54_2286).
(5) N-Acetylornithine => L-Ornithine. N-Acetylornithine + H2O <=> Acetate + L-Ornithine (R00669, EC 3.5.1.16). Catalysed by acetylornithine deacetylase: argE (CH54_2696).

## Arginine biosynthesis, ornithine => arginine (module M00844, complete in this genome)
(1) Carbamoyl phosphate + L-Ornithine => L-Citrulline. Carbamoyl phosphate + L-Ornithine <=> Orthophosphate + L-Citrulline (R01398, EC 2.1.3.3). Catalysed by ornithine carbamoyltransferase: argF (CH54_1936).
(2) L-Citrulline + L-Aspartate => N-(L-Arginino)succinate. ATP + L-Citrulline + L-Aspartate <=> AMP + Diphosphate + N-(L-Arginino)succinate (R01954, EC 6.3.4.5). Catalysed by argininosuccinate synthase: argG (CH54_912).
(3) N-(L-Arginino)succinate => L-Arginine + Fumarate. N-(L-Arginino)succinate <=> Fumarate + L-Arginine (R01086, EC 4.3.2.1). Catalysed by argininosuccinate lyase: argH (CH54_2699).

## Ornithine-ammonia cycle (module M00978, partly present)
(1) Ammonia => L-Glutamine. ATP + L-Glutamate + Ammonia <=> ADP + Orthophosphate + L-Glutamine (R00253, EC 6.3.1.2). Catalysed by glutamine synthetase: glnA (CH54_2566).
(2) L-Glutamine => Carbamoyl phosphate. 2 ATP + L-Glutamine + HCO3- + H2O <=> 2 ADP + Orthophosphate + L-Glutamate + Carbamoyl phosphate (R00575, EC 6.3.5.5). Catalysed by carbamoyl-phosphate synthase large subunit: carB (CH54_1826); carbamoyl-phosphate synthase small subunit: carA (CH54_1827).
(3) Carbamoyl phosphate => L-Citrulline. Reaction R01398 (argF), as in step 1 of module M00844.
(4) L-Citrulline => N-(L-Arginino)succinate. Reaction R01954 (argG), as in step 2 of module M00844.
(5) N-(L-Arginino)succinate => L-Arginine. Reaction R01086 (argH), as in step 3 of module M00844.
(6) L-Arginine => CO2 + Ammonia. Reaction R13308. No gene is listed for this step.

## Further reactions
  N-Acetyl-L-citrulline => L-Citrulline. N-Acetyl-L-citrulline + H2O <=> Acetate + L-Citrulline (R09107, EC 3.5.1.16). Catalysed by acetylornithine deacetylase: argE.
  L-Glutamate <=> Ammonia. L-Glutamate + NADP+ + H2O <=> 2-Oxoglutarate + Ammonia + NADPH + H+ (R00248, EC 1.4.1.4). Catalysed by glutamate dehydrogenase (NADP+): CH54_2387.
  L-Arginine <=> L-Citrulline. L-Arginine + H2O <=> L-Citrulline + Ammonia (R00552, EC 3.5.3.6). Catalysed by arginine deiminase: arcA (CH54_1897).
  L-Glutamine => Ammonia. L-Glutamine + H2O <=> L-Glutamate + Ammonia (R00256, EC 3.5.1.2, 6.3.5.5). Catalysed by glutaminase: glsA (CH54_3364), glsA (CH54_713), glsA (CH54_3094); carbamoyl-phosphate synthase large subunit: carB; carbamoyl-phosphate synthase small subunit: carA.
  Urea => Ammonia + HCO3-. Urea + 2 H2O <=> HCO3- + 2 Ammonia (R13420, EC 3.5.1.5). Catalysed by urease subunit alpha: ureC (CH54_1555); urease subunit beta: ureB (CH54_1556); urease subunit gamma: ureA (CH54_1557).
  2-Oxoglutarate => L-Glutamate. L-Alanine + 2-Oxoglutarate <=> Pyruvate + L-Glutamate (R00258, EC 2.6.1.2). Catalysed by alanine-synthesizing transaminase: CH54_3923.
  2-Oxoglutarate => L-Glutamate. L-Aspartate + 2-Oxoglutarate <=> Oxaloacetate + L-Glutamate (R00355, EC 2.6.1.1). Catalysed by aspartate aminotransferase: CH54_4115.

## Modules complete in this genome
  Ornithine biosynthesis, glutamate => ornithine (M00028)
  Arginine biosynthesis, ornithine => arginine (M00844)
